Glycerol degradation via glycerol kinase pathway in Natronorubrum tibetense GA33

Class: Polyol metabolism. Proteins placed by automatic annotation (unreviewed entries).

Sub-pathway: sn-glycerol 3-phosphate from glycerol
Step 1 of 1: glycerol kinase (EC 2.7.1.30). Genes: glpK (C496_12789, L9VSN2)
  glycerol + ATP = sn-glycerol 3-phosphate + ADP + H(+) [RHEA:21644]

Sub-pathway: glycerone phosphate from sn-glycerol 3-phosphate (anaerobic route)
Step 1 of 1: glycerol-3-phosphate dehydrogenase (EC 1.1.5.3). Genes: C496_12784 (L9VS71)
  a quinone + sn-glycerol 3-phosphate = dihydroxyacetone phosphate + a quinol [RHEA:18977]
